Regulon: ORGLA09G0036000 targets (part 9 of 14)
Species: Oryza glaberrima
Database: PlantRegMap

Genes with the motif in their promoter, continued:
EPlOGLG00000038716, EPlOGLG00000031709, ORGLA05G0208400, ORGLA01G0033800, EPlOGLG00000031696, ORGLA03G0370400, ORGLA05G0055600, ORGLA01G0404300, ORGLA10G0077700, EPlOGLG00000033454, ORGLA01G0189300, ORGLA08G0058700, ORGLA07G0107900, ORGLA11G0035000, ORGLA12G0148500, EPlOGLG00000038261, ORGLA11G0128900, ORGLA06G0251800, ORGLA02G0323000, ORGLA06G0159500, ORGLA04G0153800, ORGLA03G0002200, EPlOGLG00000021141, ORGLA03G0174800, ORGLA02G0095000,
ORGLA04G0062700, ORGLA09G0111300, ORGLA01G0245900, ORGLA06G0154700, EPlOGLG00000034484, ORGLA11G0212100, ORGLA03G0345300, ORGLA08G0187800, ORGLA07G0187600, ORGLA05G0167600, ORGLA06G0243800, ORGLA03G0017800, ORGLA07G0147000, EPlOGLG00000016532, ORGLA03G0365900, ORGLA02G0261100, EPlOGLG00000021031, ORGLA06G0220700, ORGLA01G0253100, ORGLA02G0089800, EPlOGLG00000020967, ORGLA07G0092900, ORGLA01G0000200, ORGLA01G0018200, ORGLA03G0343600,
ORGLA03G0220700, EPlOGLG00000033455, ORGLA08G0094100, ORGLA07G0071400, ORGLA09G0157600, ORGLA05G0125000, ORGLA07G0204700, ORGLA06G0059200, EPlOGLG00000036068, ORGLA10G0042500, ORGLA07G0101000, EPlOGLG00000021378, ORGLA03G0279300, ORGLA05G0167900, ORGLA05G0194700, ORGLA02G0271100, EPlOGLG00000028370, ORGLA11G0010400, ORGLA05G0176100, EPlOGLG00000019083, ORGLA12G0087400, ORGLA05G0215600, ORGLA02G0080200, ORGLA01G0223900, ORGLA05G0082900,
EPlOGLG00000017313, ORGLA08G0236600, ORGLA04G0253000, ORGLA10G0116300, ORGLA01G0216600, ORGLA01G0259400, ORGLA05G0074400, ORGLA12G0148200, ORGLA03G0324200, ORGLA04G0156300, EPlOGLG00000029460, ORGLA05G0239700, ORGLA12G0145800, ORGLA07G0027800, ORGLA06G0201900, ORGLA06G0188000, ORGLA04G0280200, ORGLA05G0195000, ORGLA04G0122700, ORGLA10G0139700, ORGLA09G0141300, ORGLA05G0141500, EPlOGLG00000032291, ORGLA07G0169000, ORGLA09G0118800,
EPlOGLG00000029541, ORGLA04G0069200, EPlOGLG00000035748, EPlOGLG00000003505, EPlOGLG00000024277, EPlOGLG00000033779, ORGLA03G0306400, ORGLA06G0136800, ORGLA05G0013600, EPlOGLG00000022395, EPlOGLG00000040696, ORGLA05G0081900, ORGLA08G0229200, EPlOGLG00000035873, EPlOGLG00000034339, ORGLA01G0253300, EPlOGLG00000016299, ORGLA03G0075800, ORGLA02G0073700, ORGLA08G0186900, ORGLA07G0067300, EPlOGLG00000032213, ORGLA01G0285700, EPlOGLG00000020221, ORGLA04G0106800,
ORGLA08G0007700, ORGLA04G0054300, ORGLA12G0161300, ORGLA01G0111400, ORGLA06G0058000, EPlOGLG00000034251, ORGLA11G0051200, ORGLA03G0261800, ORGLA11G0006600, EPlOGLG00000025739, ORGLA06G0233500, ORGLA12G0146500, ORGLA02G0209400, ORGLA10G0029800, ORGLA12G0048700, EPlOGLG00000040943, ORGLA10G0063600, ORGLA11G0159000, ORGLA05G0047000, ORGLA05G0181500, ORGLA01G0115500, ORGLA02G0326400, ORGLA04G0044000, EPlOGLG00000003730, ORGLA03G0320100,
ORGLA03G0069000, ORGLA05G0047900, ORGLA05G0167300, ORGLA10G0130900, ORGLA01G0078700, ORGLA01G0360900, ORGLA09G0180300, ORGLA01G0050600, EPlOGLG00000039291, ORGLA03G0182300, ORGLA07G0229500, ORGLA08G0189300, ORGLA01G0309600, ORGLA02G0122900, ORGLA06G0150400, ORGLA06G0146800, ORGLA03G0329900, ORGLA01G0208000, EPlOGLG00000020013, ORGLA02G0080700, ORGLA07G0154300, ORGLA02G0180600, ORGLA09G0134200, ORGLA02G0331400, ORGLA08G0004000,
ORGLA03G0042100, EPlOGLG00000020268, ORGLA09G0172000, ORGLA07G0191200, EPlOGLG00000018542, EPlOGLG00000029978, EPlOGLG00000001208, ORGLA02G0018000, ORGLA02G0286600, EPlOGLG00000022772, ORGLA11G0078700, EPlOGLG00000038179, ORGLA06G0235000, ORGLA12G0114400, ORGLA05G0196200, ORGLA03G0011400, ORGLA03G0183200, ORGLA02G0179000, EPlOGLG00000020787, ORGLA01G0138300, ORGLA12G0039000, ORGLA12G0095900, ORGLA07G0150100, ORGLA03G0102800, ORGLA07G0155800,
ORGLA01G0321700, EPlOGLG00000015201, EPlOGLG00000032652, EPlOGLG00000033953, ORGLA02G0022800, EPlOGLG00000017188, EPlOGLG00000033110, EPlOGLG00000019472, EPlOGLG00000021722, ORGLA03G0346500, ORGLA06G0192500, EPlOGLG00000031079, ORGLA02G0274100, EPlOGLG00000010912, EPlOGLG00000002013, ORGLA05G0012200, EPlOGLG00000041054, ORGLA04G0207700, ORGLA01G0231900, ORGLA01G0067600, ORGLA07G0154400, EPlOGLG00000001929, ORGLA04G0271000, ORGLA07G0016700, ORGLA08G0084800,
ORGLA01G0282600, ORGLA05G0222500, ORGLA06G0069500, ORGLA06G0075200, ORGLA09G0135600, ORGLA03G0285400, ORGLA01G0287900, ORGLA11G0115100, ORGLA03G0219100, ORGLA06G0008100, ORGLA09G0094800, ORGLA04G0265200, ORGLA05G0108500, ORGLA01G0243100, ORGLA10G0002500, ORGLA02G0198100, EPlOGLG00000032650, ORGLA07G0193400, EPlOGLG00000009528, EPlOGLG00000031484, ORGLA02G0176500, ORGLA05G0030400, ORGLA02G0354300, ORGLA03G0057400, EPlOGLG00000003601,
ORGLA09G0048000, ORGLA01G0284000, ORGLA02G0257600, ORGLA02G0076700, ORGLA06G0021800, ORGLA03G0264100, EPlOGLG00000024638, ORGLA03G0307000, ORGLA09G0087900, ORGLA07G0121400, ORGLA06G0102600, ORGLA04G0209700, EPlOGLG00000033818, ORGLA08G0110000, EPlOGLG00000010724, ORGLA01G0123500, ORGLA04G0128100, ORGLA02G0060100, ORGLA05G0134300, ORGLA05G0071100, EPlOGLG00000040576, ORGLA04G0139000, ORGLA10G0045100, ORGLA07G0008200, ORGLA07G0033600,
EPlOGLG00000023950, ORGLA03G0231500, ORGLA08G0079400, EPlOGLG00000041002, ORGLA05G0089400, ORGLA07G0185500, ORGLA03G0071000, EPlOGLG00000017408, ORGLA03G0134200, EPlOGLG00000029825, ORGLA01G0292700, ORGLA05G0030900, EPlOGLG00000003646, EPlOGLG00000016548, ORGLA01G0101400, ORGLA11G0138400, ORGLA11G0218800, ORGLA10G0035400, ORGLA07G0009900, ORGLA01G0126600, ORGLA02G0323300, EPlOGLG00000017324, ORGLA10G0060700, EPlOGLG00000031549, ORGLA01G0080500,
ORGLA11G0029600, ORGLA01G0378900, ORGLA09G0136000, EPlOGLG00000019944, ORGLA04G0062800, ORGLA06G0170600, ORGLA06G0189400, ORGLA01G0122000, ORGLA06G0020700, ORGLA07G0005600, ORGLA01G0319400, ORGLA12G0095400, ORGLA05G0198200, ORGLA07G0258100, EPlOGLG00000026965, ORGLA02G0351700, ORGLA03G0339100, ORGLA07G0017700, EPlOGLG00000022790, ORGLA03G0057800, ORGLA01G0370100, ORGLA04G0127100, ORGLA02G0356400, ORGLA04G0095300, ORGLA03G0151100,
ORGLA01G0205900, EPlOGLG00000033614, ORGLA02G0345200, ORGLA07G0193800, EPlOGLG00000002214, ORGLA12G0133800, ORGLA01G0138800, ORGLA01G0305800, ORGLA02G0248700, ORGLA12G0083200, ORGLA08G0024600, EPlOGLG00000018073, EPlOGLG00000015047, ORGLA09G0141600, ORGLA10G0118300, EPlOGLG00000007282, EPlOGLG00000021416, ORGLA10G0142900, ORGLA05G0210200, ORGLA04G0210800, ORGLA01G0273800, ORGLA09G0144000, ORGLA08G0078400, EPlOGLG00000025755, ORGLA10G0136100,
ORGLA01G0031500, ORGLA06G0204900, ORGLA02G0172500, ORGLA07G0105300, ORGLA05G0187300, ORGLA03G0265800, ORGLA10G0161800, ORGLA07G0132200, EPlOGLG00000028653, ORGLA07G0043500, ORGLA07G0019600, ORGLA01G0047900, ORGLA06G0057600, ORGLA03G0207600, ORGLA06G0151300, ORGLA02G0226700, ORGLA07G0102300, ORGLA11G0102700, ORGLA08G0157300, ORGLA11G0042500, EPlOGLG00000026668, ORGLA05G0042300, ORGLA03G0346900, EPlOGLG00000016126, ORGLA03G0354700,
ORGLA01G0398100, ORGLA09G0135400, ORGLA03G0353800, ORGLA01G0164300, ORGLA05G0125200, ORGLA03G0232300, ORGLA11G0118600, EPlOGLG00000001537, EPlOGLG00000004369, ORGLA10G0053200, ORGLA03G0130000, ORGLA08G0033600, EPlOGLG00000030280, ORGLA08G0049000, ORGLA12G0196300, ORGLA01G0293200, ORGLA07G0143000, ORGLA10G0131500, EPlOGLG00000006947, EPlOGLG00000007509, EPlOGLG00000038645, ORGLA07G0183000, EPlOGLG00000019925, ORGLA09G0168800, ORGLA02G0012400,
EPlOGLG00000004545, ORGLA03G0225600, EPlOGLG00000017943, ORGLA03G0389100, ORGLA09G0067600, ORGLA04G0096500, ORGLA02G0149500, EPlOGLG00000001214, ORGLA01G0094400, ORGLA07G0088300, ORGLA04G0224600, ORGLA11G0180100, ORGLA10G0050700, ORGLA07G0157600, ORGLA01G0016200, EPlOGLG00000014493, ORGLA06G0187200, EPlOGLG00000012257, EPlOGLG00000019539, ORGLA02G0068200, ORGLA05G0175900, ORGLA12G0012600, EPlOGLG00000023790, ORGLA06G0197500, ORGLA12G0188000,
ORGLA07G0033800, ORGLA06G0170200, ORGLA06G0099000, ORGLA12G0158800, EPlOGLG00000024006, ORGLA03G0046200, ORGLA06G0184800, ORGLA07G0185400, ORGLA11G0172100, ORGLA12G0093000, ORGLA01G0173400, ORGLA06G0060700, ORGLA07G0124200, ORGLA09G0170400, ORGLA08G0234400, ORGLA02G0341200, EPlOGLG00000025700, ORGLA01G0074700, ORGLA03G0382500, ORGLA06G0095600, ORGLA08G0202200, EPlOGLG00000031396, ORGLA08G0038300, ORGLA02G0186600, ORGLA04G0087200,
ORGLA06G0024200, ORGLA08G0084200, ORGLA04G0038800, ORGLA11G0024600, ORGLA12G0157100, ORGLA03G0360500, EPlOGLG00000025469, EPlOGLG00000032590, ORGLA05G0224100, EPlOGLG00000018801, ORGLA12G0125400, ORGLA01G0388400, EPlOGLG00000028002, ORGLA02G0100800, EPlOGLG00000028111, EPlOGLG00000025457, ORGLA03G0037500, ORGLA01G0187000, ORGLA11G0034800, ORGLA08G0222700, ORGLA07G0033500, ORGLA12G0030600, ORGLA10G0092700, ORGLA02G0243700, EPlOGLG00000001628,
ORGLA01G0257000, ORGLA08G0146000, EPlOGLG00000005777, ORGLA07G0185200, ORGLA01G0329400, ORGLA02G0140400, ORGLA03G0200800, ORGLA03G0322800, ORGLA11G0047900, EPlOGLG00000017074, ORGLA06G0297600, EPlOGLG00000038929, ORGLA04G0225700, EPlOGLG00000014913, ORGLA10G0078100, ORGLA07G0028900, ORGLA03G0408900, ORGLA03G0367700, ORGLA03G0401400, ORGLA09G0064300, ORGLA01G0155600, EPlOGLG00000020531, EPlOGLG00000001858, ORGLA10G0108600, ORGLA01G0406300,
ORGLA03G0092700, ORGLA11G0034700, ORGLA04G0104100, ORGLA10G0066600, ORGLA01G0333000, ORGLA06G0189700, ORGLA04G0053000, EPlOGLG00000031574, ORGLA01G0113400, ORGLA02G0137600, ORGLA11G0114600, ORGLA12G0206600, ORGLA01G0388000, EPlOGLG00000015193, ORGLA03G0227600, ORGLA11G0112800, EPlOGLG00000036349, ORGLA12G0117300, ORGLA07G0213000, ORGLA01G0281900, ORGLA03G0404800, ORGLA07G0215400, ORGLA06G0104300, EPlOGLG00000012480, ORGLA12G0033300,
ORGLA02G0099500, ORGLA03G0368900, ORGLA07G0234700, ORGLA06G0226900, ORGLA04G0171000, EPlOGLG00000037109, ORGLA03G0010700, ORGLA01G0074200, ORGLA01G0326700, EPlOGLG00000003533, EPlOGLG00000039608, ORGLA10G0037600, ORGLA04G0243800, EPlOGLG00000013263, EPlOGLG00000008727, ORGLA08G0082400, ORGLA09G0093700, ORGLA07G0222800, ORGLA04G0077000, ORGLA02G0019700, ORGLA02G0015000, ORGLA03G0019600, ORGLA03G0287600, ORGLA02G0310300, ORGLA02G0130600,
ORGLA11G0180200, EPlOGLG00000018170, ORGLA11G0177500, ORGLA02G0125100, EPlOGLG00000034638, ORGLA06G0148700, ORGLA04G0243400, ORGLA02G0004000, ORGLA10G0102000, EPlOGLG00000007736, ORGLA03G0159000, ORGLA05G0051900, ORGLA05G0237200, ORGLA12G0051400, ORGLA04G0004900, ORGLA08G0095500, ORGLA03G0405900, ORGLA12G0002300, EPlOGLG00000035585, ORGLA09G0069400, ORGLA01G0045600, ORGLA05G0053000, ORGLA10G0065100, ORGLA03G0228200, EPlOGLG00000012843,
EPlOGLG00000033979, ORGLA03G0179400, ORGLA08G0086300, ORGLA01G0353500, ORGLA02G0302800, ORGLA12G0027000, ORGLA02G0169300, ORGLA02G0273700, ORGLA04G0089500, ORGLA03G0404700, EPlOGLG00000012653, ORGLA04G0176900, ORGLA01G0068900, ORGLA01G0234500, EPlOGLG00000026806, ORGLA01G0187500, ORGLA06G0231100, ORGLA04G0134100, ORGLA03G0297200, ORGLA08G0159300, EPlOGLG00000033598, ORGLA11G0025000, ORGLA08G0139800, ORGLA04G0071900, ORGLA01G0286000,
ORGLA04G0031700, ORGLA08G0121300, ORGLA04G0073000, ORGLA04G0257500, ORGLA12G0020500, EPlOGLG00000033117, EPlOGLG00000004435, ORGLA01G0156400, ORGLA08G0167900, ORGLA04G0012400, ORGLA06G0289200, ORGLA03G0228400, ORGLA04G0085200, EPlOGLG00000024767, EPlOGLG00000013136, ORGLA08G0184700, ORGLA01G0210200, ORGLA09G0082900, ORGLA01G0133000, EPlOGLG00000026667, EPlOGLG00000018813, ORGLA05G0092700, ORGLA06G0087700, ORGLA10G0040000, EPlOGLG00000018684,
EPlOGLG00000018361, ORGLA11G0026200, ORGLA01G0304100, ORGLA01G0249000, ORGLA03G0131900, ORGLA01G0248200, EPlOGLG00000033880, ORGLA08G0209700, ORGLA12G0136200, ORGLA05G0028200, ORGLA05G0034400, ORGLA04G0098600, EPlOGLG00000031752, ORGLA07G0194000, ORGLA02G0280100, ORGLA01G0187800, ORGLA03G0405600, EPlOGLG00000032662, ORGLA08G0094600, EPlOGLG00000022313, EPlOGLG00000032316, ORGLA08G0202700, ORGLA04G0018700, ORGLA07G0024200, EPlOGLG00000015681,
ORGLA03G0272200, ORGLA01G0047100, EPlOGLG00000002116, ORGLA02G0274900, ORGLA01G0310400, EPlOGLG00000029801, ORGLA03G0360800, ORGLA03G0019700, ORGLA01G0073900, EPlOGLG00000029465, ORGLA11G0160900, ORGLA07G0200600, ORGLA01G0122700, ORGLA04G0240200, ORGLA04G0049000, ORGLA09G0157500, ORGLA04G0111000, EPlOGLG00000029987, ORGLA03G0379700, ORGLA01G0105600, ORGLA07G0023400, ORGLA11G0136000, ORGLA03G0190900, ORGLA12G0123300, ORGLA04G0166300,
EPlOGLG00000004794, ORGLA08G0128700, ORGLA04G0005500, ORGLA10G0068700, ORGLA03G0040500, EPlOGLG00000003904, ORGLA07G0047300, EPlOGLG00000008628, ORGLA09G0164600, ORGLA03G0360900, ORGLA01G0036700, ORGLA08G0000300, ORGLA04G0248300, ORGLA05G0038800, ORGLA05G0104700, ORGLA08G0189800, EPlOGLG00000033379, ORGLA04G0241300, EPlOGLG00000016208, ORGLA01G0183500, EPlOGLG00000003897, ORGLA01G0069600, ORGLA02G0162700, EPlOGLG00000017613, ORGLA11G0010900,
EPlOGLG00000008329, EPlOGLG00000038290, EPlOGLG00000015821, EPlOGLG00000007908, ORGLA04G0264900, EPlOGLG00000037711, ORGLA05G0169200, EPlOGLG00000024163, ORGLA08G0155500, ORGLA03G0402900, ORGLA10G0141100, ORGLA08G0034900, ORGLA05G0147600, EPlOGLG00000018509, ORGLA01G0268100, ORGLA06G0128400, EPlOGLG00000001444, ORGLA01G0067100, ORGLA04G0270800, ORGLA11G0207600, ORGLA09G0131400, ORGLA04G0273500, ORGLA12G0107000, EPlOGLG00000010279, ORGLA02G0018400,
EPlOGLG00000041013, ORGLA11G0181900, ORGLA05G0172000, ORGLA01G0232300, ORGLA10G0098600, EPlOGLG00000003898, ORGLA06G0083800, ORGLA04G0099800, ORGLA03G0368600, ORGLA03G0133000, EPlOGLG00000029960, ORGLA12G0131100, ORGLA06G0189600, ORGLA12G0088300, EPlOGLG00000033921, ORGLA11G0157200, ORGLA09G0015200, ORGLA08G0170600, ORGLA08G0042100, ORGLA01G0157400, EPlOGLG00000024067, EPlOGLG00000001505, EPlOGLG00000004901, EPlOGLG00000040417, ORGLA05G0218600,
ORGLA04G0270500, EPlOGLG00000034163, ORGLA08G0059600, ORGLA02G0301400, ORGLA08G0071400, EPlOGLG00000011941, EPlOGLG00000040879, EPlOGLG00000017240, ORGLA03G0268200, ORGLA07G0113600, ORGLA01G0037600, EPlOGLG00000025425, ORGLA07G0229800, EPlOGLG00000006379, ORGLA06G0054200, EPlOGLG00000009490, ORGLA05G0247400, EPlOGLG00000025167, EPlOGLG00000018636, ORGLA01G0175200, ORGLA01G0343200, ORGLA10G0078000, ORGLA09G0114200, ORGLA04G0094600, ORGLA01G0027700,
ORGLA05G0217900, ORGLA03G0001300, ORGLA10G0067000, ORGLA11G0103700, ORGLA03G0401100, ORGLA02G0082700, ORGLA09G0136700, EPlOGLG00000025410, ORGLA10G0030300, ORGLA10G0021900, ORGLA02G0047100, ORGLA09G0095400, ORGLA11G0065000, ORGLA02G0123800, ORGLA01G0265800, EPlOGLG00000033972, ORGLA04G0248000, ORGLA08G0179400, EPlOGLG00000032597, ORGLA06G0286700, ORGLA10G0146700, ORGLA01G0332300, ORGLA01G0082000, ORGLA10G0080100, ORGLA02G0107000,
EPlOGLG00000001819, ORGLA07G0250400, ORGLA02G0003700, ORGLA12G0196400, ORGLA05G0007400, ORGLA05G0202900, EPlOGLG00000003807, ORGLA03G0079300, ORGLA09G0040500, ORGLA07G0230600, ORGLA07G0112800, ORGLA12G0146800, ORGLA05G0015400, EPlOGLG00000005420, Ogl11g0039H06_23, ORGLA01G0249100, ORGLA01G0207900, EPlOGLG00000022068, ORGLA02G0166900, ORGLA10G0024700, ORGLA08G0226100, EPlOGLG00000034526, ORGLA03G0002700, ORGLA02G0059700, EPlOGLG00000040634,
EPlOGLG00000025781, ORGLA06G0076200, ORGLA01G0381300, EPlOGLG00000033449, ORGLA08G0008100, ORGLA02G0305200, ORGLA01G0020900, ORGLA01G0178400, ORGLA01G0131300, EPlOGLG00000017262, EPlOGLG00000025014, ORGLA08G0075500, ORGLA06G0081000, ORGLA07G0182700, EPlOGLG00000039847, ORGLA07G0009600, ORGLA08G0081200, ORGLA03G0169400, ORGLA07G0221100, ORGLA12G0160800, ORGLA06G0104400, ORGLA03G0074000, ORGLA04G0162900, ORGLA07G0074800, ORGLA10G0067500,
EPlOGLG00000011492, EPlOGLG00000017609, ORGLA01G0349900, ORGLA06G0218800, EPlOGLG00000009486, ORGLA02G0066100, ORGLA02G0108100, ORGLA05G0057500, ORGLA05G0019700, ORGLA04G0171700, ORGLA04G0154200, ORGLA01G0190400, ORGLA07G0081500, ORGLA09G0038100, ORGLA03G0192200, EPlOGLG00000032210, EPlOGLG00000014770, ORGLA02G0101600, ORGLA01G0104500, ORGLA07G0185000, ORGLA05G0235100, ORGLA07G0263900, EPlOGLG00000038758, ORGLA11G0198500, EPlOGLG00000016188,
ORGLA01G0337000, ORGLA01G0030600, ORGLA09G0120200, ORGLA06G0227000, ORGLA11G0020200, ORGLA04G0050800, ORGLA08G0015900, ORGLA02G0009300, ORGLA04G0212800, EPlOGLG00000027049, ORGLA05G0142900, ORGLA01G0400400, ORGLA11G0007300, ORGLA05G0208900, EPlOGLG00000028148, ORGLA07G0037500, ORGLA10G0058300, ORGLA12G0012000, ORGLA05G0101300, ORGLA03G0039400, ORGLA01G0197500, EPlOGLG00000008099, EPlOGLG00000018472, ORGLA07G0189600, ORGLA02G0115400,
ORGLA08G0181600, ORGLA10G0027700, ORGLA06G0073700, ORGLA05G0054900, ORGLA08G0158400, EPlOGLG00000040335, ORGLA11G0024800, ORGLA11G0061500, ORGLA05G0021300, EPlOGLG00000035861, ORGLA03G0329700, ORGLA11G0190200, ORGLA04G0246600, ORGLA04G0092000, ORGLA12G0172600, ORGLA12G0004100, ORGLA10G0144900, EPlOGLG00000026488, ORGLA02G0277200, ORGLA09G0123100, ORGLA02G0308200, ORGLA01G0367100, ORGLA03G0169600, EPlOGLG00000025421, ORGLA03G0386400,
EPlOGLG00000032733, ORGLA11G0138300, ORGLA01G0282900, EPlOGLG00000034561, ORGLA01G0075700, ORGLA03G0009500, ORGLA01G0379600, ORGLA02G0214400, ORGLA06G0276200, EPlOGLG00000040954, ORGLA05G0080900, ORGLA05G0114900, ORGLA03G0025100, ORGLA08G0126700, ORGLA03G0130400, ORGLA10G0018600, ORGLA02G0027900, EPlOGLG00000001832, ORGLA10G0021800, EPlOGLG00000002019, ORGLA08G0075700, ORGLA05G0047800, ORGLA01G0122800, EPlOGLG00000019996, EPlOGLG00000031416,
ORGLA06G0068900, ORGLA02G0158300, ORGLA01G0136100, ORGLA02G0143300, ORGLA01G0029100, ORGLA06G0013100, ORGLA01G0221800, EPlOGLG00000002491, ORGLA12G0150000, ORGLA02G0197700, ORGLA12G0128000, ORGLA01G0277800, ORGLA04G0114400, EPlOGLG00000039535, ORGLA01G0177300, ORGLA02G0340700, ORGLA08G0234100, ORGLA03G0304900, ORGLA09G0152400, EPlOGLG00000040638, ORGLA05G0048600, ORGLA05G0024100, EPlOGLG00000000997, ORGLA01G0238400, EPlOGLG00000002443,
EPlOGLG00000012628, ORGLA05G0058200, EPlOGLG00000029337, ORGLA01G0226500, ORGLA07G0045600, ORGLA06G0079900, ORGLA06G0186600, EPlOGLG00000008082, ORGLA02G0108300, ORGLA06G0155300, EPlOGLG00000034171, ORGLA07G0182100, EPlOGLG00000017592, ORGLA02G0264400, EPlOGLG00000007732, ORGLA02G0009100, ORGLA03G0124200, EPlOGLG00000002247, ORGLA01G0008300, ORGLA04G0150700, ORGLA02G0251900, ORGLA07G0097600, ORGLA09G0118900, ORGLA04G0154100, ORGLA07G0251500,
ORGLA02G0296300, ORGLA06G0283400, ORGLA03G0410000, ORGLA06G0175600, ORGLA07G0194800, EPlOGLG00000033595, ORGLA02G0213900, ORGLA06G0177800, ORGLA02G0202400, ORGLA07G0203100, ORGLA06G0027800, ORGLA09G0114600, ORGLA02G0202600, EPlOGLG00000020084, EPlOGLG00000024419, ORGLA11G0101200, EPlOGLG00000032543, EPlOGLG00000037577, ORGLA12G0132700, ORGLA01G0116400, EPlOGLG00000034599, ORGLA05G0057100, EPlOGLG00000001255, ORGLA05G0077700, EPlOGLG00000026692,
EPlOGLG00000004856, EPlOGLG00000033738, ORGLA07G0250500, ORGLA09G0070100, EPlOGLG00000039854, EPlOGLG00000001798, ORGLA03G0031400, ORGLA08G0123400, ORGLA02G0018600, ORGLA05G0035700, EPlOGLG00000002908, ORGLA06G0011400, EPlOGLG00000008836, ORGLA11G0174800, ORGLA04G0131000, ORGLA09G0095000, EPlOGLG00000009046, ORGLA04G0096000, ORGLA08G0013900, ORGLA12G0167400, ORGLA03G0347000, EPlOGLG00000024725, ORGLA03G0230200, ORGLA12G0041900, ORGLA05G0037700,
ORGLA02G0142400, EPlOGLG00000014316, ORGLA06G0147500, ORGLA06G0131600, ORGLA11G0015900, ORGLA01G0169400, EPlOGLG00000029760, ORGLA04G0090600, ORGLA02G0052200, ORGLA03G0238200, ORGLA12G0009500, ORGLA03G0346000, ORGLA07G0236300, EPlOGLG00000001594, ORGLA07G0024800, ORGLA02G0052100, ORGLA03G0052200, ORGLA08G0158300, ORGLA06G0205400, ORGLA08G0041900, ORGLA02G0193300, ORGLA04G0068500, ORGLA08G0100200, EPlOGLG00000025497, EPlOGLG00000005232,
EPlOGLG00000028967, EPlOGLG00000035002, ORGLA11G0154000, ORGLA02G0310400, ORGLA01G0169600, ORGLA03G0206200, ORGLA06G0300800, ORGLA03G0162800, EPlOGLG00000039066, ORGLA10G0096700, ORGLA10G0139600, EPlOGLG00000014513, ORGLA03G0214500, ORGLA06G0157400, ORGLA03G0132200, ORGLA03G0181600, ORGLA05G0035500, ORGLA03G0033400, ORGLA05G0079000, ORGLA07G0133600, ORGLA03G0362900, ORGLA04G0092100, ORGLA07G0016600, EPlOGLG00000025601, EPlOGLG00000016721,
EPlOGLG00000032326, ORGLA05G0167800, ORGLA02G0353100, ORGLA04G0174900, ORGLA01G0194000, ORGLA03G0019300, EPlOGLG00000034563, ORGLA03G0327900, ORGLA02G0162200, ORGLA01G0345900, ORGLA03G0093800, ORGLA01G0255800, ORGLA04G0063700, ORGLA12G0000900, ORGLA06G0205300, EPlOGLG00000028563, ORGLA06G0193300, EPlOGLG00000012724, ORGLA01G0025100, EPlOGLG00000018983, ORGLA08G0115000, ORGLA11G0129500, ORGLA12G0116000, ORGLA09G0000700, ORGLA05G0154400,
ORGLA09G0178000, ORGLA01G0009000, EPlOGLG00000007899, EPlOGLG00000027937, ORGLA12G0014600, ORGLA08G0225200, ORGLA05G0107100, EPlOGLG00000029649, ORGLA08G0224300, ORGLA06G0054600, ORGLA12G0062800, ORGLA03G0006700, EPlOGLG00000029386, ORGLA05G0110300, ORGLA06G0137000, ORGLA10G0050500, EPlOGLG00000033974, ORGLA05G0175100, ORGLA01G0349500, ORGLA03G0098500, ORGLA08G0093500, ORGLA03G0081600, ORGLA06G0018600, ORGLA10G0006400, EPlOGLG00000002078,
EPlOGLG00000040975, ORGLA03G0367200, ORGLA09G0045700, ORGLA04G0007000, ORGLA03G0257300, EPlOGLG00000007463, ORGLA03G0034200, ORGLA01G0301800, ORGLA05G0094700, ORGLA01G0170700, EPlOGLG00000038192, ORGLA06G0066300, ORGLA06G0012800, ORGLA08G0176500, ORGLA11G0149900, ORGLA08G0023600, ORGLA04G0261900, ORGLA03G0008300, EPlOGLG00000026738, ORGLA02G0277000, EPlOGLG00000006129, EPlOGLG00000017123, EPlOGLG00000020535, ORGLA07G0213200, ORGLA10G0000300,
ORGLA05G0192600, EPlOGLG00000018528, ORGLA12G0073300, ORGLA11G0213600, ORGLA12G0131700, ORGLA12G0128900, ORGLA01G0216800, EPlOGLG00000038962, ORGLA01G0363300, ORGLA10G0131400, EPlOGLG00000016582, EPlOGLG00000013446, EPlOGLG00000038489, EPlOGLG00000034282, ORGLA05G0031400, EPlOGLG00000029616, ORGLA07G0039000, ORGLA08G0113600, ORGLA03G0116100, EPlOGLG00000037583, EPlOGLG00000018856, ORGLA09G0048400, EPlOGLG00000023218, ORGLA07G0246000, ORGLA06G0023100,
EPlOGLG00000032988, ORGLA02G0142700, ORGLA05G0066200, ORGLA11G0039200, EPlOGLG00000007789, EPlOGLG00000027064, ORGLA01G0218500, ORGLA02G0114700, ORGLA03G0119400, ORGLA04G0281500, ORGLA11G0103200, ORGLA08G0022500, ORGLA01G0348300, ORGLA06G0033800, ORGLA09G0145400, ORGLA03G0365300, EPlOGLG00000034297, ORGLA03G0310600, ORGLA04G0216600, EPlOGLG00000039798, ORGLA07G0268300, ORGLA05G0207800, EPlOGLG00000019595, ORGLA07G0069800, ORGLA04G0124900,
ORGLA08G0080100, ORGLA03G0100000, EPlOGLG00000033020, ORGLA12G0035600, ORGLA09G0039200, ORGLA07G0000400, ORGLA10G0142800, ORGLA07G0075300, ORGLA08G0167400, EPlOGLG00000022203, ORGLA09G0030500, ORGLA03G0097700, ORGLA07G0081100, EPlOGLG00000028971, ORGLA01G0223500, EPlOGLG00000035286, ORGLA08G0103000, ORGLA11G0073300, ORGLA07G0050800, ORGLA08G0050100, EPlOGLG00000039480, ORGLA09G0122200, ORGLA04G0239200, EPlOGLG00000016703, ORGLA02G0332600,
ORGLA01G0176200, EPlOGLG00000031679, ORGLA04G0013000, ORGLA03G0326900, ORGLA12G0183800, ORGLA05G0233800, ORGLA01G0106100, ORGLA04G0127400, EPlOGLG00000038030, EPlOGLG00000018569, EPlOGLG00000015030, EPlOGLG00000030770, ORGLA04G0228000, ORGLA06G0127200, ORGLA06G0194800, EPlOGLG00000032209, ORGLA08G0101600, EPlOGLG00000037966, ORGLA03G0124900, ORGLA02G0286800, ORGLA01G0272500, ORGLA03G0300300, ORGLA01G0141400, ORGLA05G0236400, ORGLA02G0224100,
ORGLA04G0123600, ORGLA08G0057000, ORGLA06G0075600, ORGLA01G0380500, ORGLA05G0008200, ORGLA03G0130600, ORGLA12G0132900, ORGLA09G0151200, EPlOGLG00000020392, ORGLA01G0392200, ORGLA08G0109800, EPlOGLG00000011772, ORGLA01G0405900, ORGLA02G0209800, ORGLA01G0132500, EPlOGLG00000013445, ORGLA03G0212300, ORGLA09G0110100, ORGLA09G0005200, ORGLA07G0145400, EPlOGLG00000000101, ORGLA06G0023900, ORGLA05G0123700, ORGLA09G0062100, ORGLA12G0021000,
ORGLA07G0046100, ORGLA04G0221700, EPlOGLG00000035881, EPlOGLG00000004659, ORGLA04G0278300, ORGLA04G0095700, ORGLA05G0138000, ORGLA10G0145400, ORGLA04G0049400, ORGLA12G0125600, EPlOGLG00000035048, EPlOGLG00000035203, ORGLA02G0136800, ORGLA09G0126200, ORGLA01G0133500, ORGLA02G0293900, ORGLA12G0062900, ORGLA03G0298500, EPlOGLG00000040583, ORGLA02G0187700, ORGLA07G0004300, EPlOGLG00000014210, ORGLA01G0159600, ORGLA02G0328700, ORGLA12G0035200,
ORGLA07G0156100, EPlOGLG00000034126, ORGLA10G0077400, ORGLA04G0253500, ORGLA08G0216600, ORGLA01G0353800, ORGLA06G0185200, ORGLA05G0127300, ORGLA03G0252000, ORGLA06G0011000, EPlOGLG00000029701, EPlOGLG00000033653, ORGLA10G0034600, ORGLA06G0038000, ORGLA01G0188700, EPlOGLG00000004443, ORGLA01G0044600, ORGLA07G0116200, EPlOGLG00000001963, EPlOGLG00000027183, EPlOGLG00000021946, ORGLA08G0009500, ORGLA04G0082200, ORGLA02G0185900, EPlOGLG00000019234,
ORGLA03G0087800, ORGLA11G0169100, ORGLA05G0134700, EPlOGLG00000033897, ORGLA06G0018800, ORGLA06G0228300, ORGLA11G0181100, ORGLA05G0081700, ORGLA07G0146400, ORGLA03G0295400, ORGLA03G0022700, ORGLA07G0017200, ORGLA02G0075600, ORGLA04G0079200, ORGLA01G0056900, ORGLA09G0063000, ORGLA05G0221200, ORGLA04G0181300, ORGLA04G0166000, ORGLA12G0129800, EPlOGLG00000004421, ORGLA05G0209900, EPlOGLG00000024921, ORGLA02G0247600, ORGLA10G0121800,
ORGLA02G0291000, EPlOGLG00000040941, EPlOGLG00000000993, ORGLA04G0001400, ORGLA03G0159700, ORGLA05G0161500, EPlOGLG00000030223, EPlOGLG00000036159, ORGLA02G0137300, EPlOGLG00000004466, ORGLA07G0245200, ORGLA11G0045400, ORGLA06G0091500, ORGLA06G0098300, EPlOGLG00000002109, ORGLA01G0170800, EPlOGLG00000015801, ORGLA01G0064700, ORGLA01G0121700, ORGLA11G0105900, ORGLA03G0229200, EPlOGLG00000033425, EPlOGLG00000006877, ORGLA05G0121800, ORGLA10G0023700,
ORGLA08G0220900, ORGLA11G0047700, ORGLA11G0157500, ORGLA02G0360900, ORGLA03G0171300, ORGLA06G0101500, EPlOGLG00000038328, ORGLA07G0170400, ORGLA06G0140400, ORGLA03G0111900, ORGLA12G0115100, ORGLA05G0046100, ORGLA05G0207900, ORGLA03G0248000, ORGLA05G0118500, EPlOGLG00000025136, ORGLA12G0037000, ORGLA09G0077700, EPlOGLG00000030153, ORGLA02G0047900, ORGLA07G0037700, ORGLA08G0186000, ORGLA03G0281500, EPlOGLG00000004765, ORGLA03G0265000,
ORGLA07G0174100, ORGLA07G0164100, ORGLA02G0347500, ORGLA01G0354000, ORGLA05G0025600, ORGLA05G0135800, EPlOGLG00000017911, ORGLA03G0351800, ORGLA11G0182200, EPlOGLG00000032350, ORGLA07G0248100, ORGLA05G0235700, ORGLA04G0209900, EPlOGLG00000009499, ORGLA03G0090300, ORGLA05G0236500, ORGLA11G0072500, ORGLA07G0248300, ORGLA03G0373900, ORGLA09G0089000, ORGLA03G0005900, ORGLA09G0022400, ORGLA12G0011800, ORGLA08G0045800, EPlOGLG00000007739,
ORGLA03G0049500, ORGLA01G0377400, EPlOGLG00000013872, ORGLA08G0190100, ORGLA09G0107800, ORGLA03G0345200, ORGLA07G0193000, ORGLA12G0006300, ORGLA04G0086300, ORGLA07G0110300, ORGLA01G0062900, ORGLA11G0041300, ORGLA08G0127000, ORGLA03G0034400, ORGLA01G0114600, ORGLA09G0033200, ORGLA03G0065900, ORGLA03G0403700, EPlOGLG00000040255, ORGLA07G0153700, EPlOGLG00000019899, EPlOGLG00000001837, ORGLA02G0076600, EPlOGLG00000009814, ORGLA01G0245100,
EPlOGLG00000004019, ORGLA05G0205100, EPlOGLG00000001931, ORGLA07G0067000, ORGLA01G0383000, EPlOGLG00000019636, ORGLA05G0182500, ORGLA05G0195100, ORGLA11G0046300, ORGLA07G0116300, ORGLA10G0039200, ORGLA09G0049100, ORGLA06G0175700, ORGLA11G0028200, ORGLA09G0047400, ORGLA02G0137900, ORGLA01G0176800, ORGLA02G0278200, ORGLA04G0208700, EPlOGLG00000019135, EPlOGLG00000017849, ORGLA02G0013500, EPlOGLG00000034597, ORGLA05G0049400, ORGLA04G0188000
